AGORA2 Oceanobacillus massiliensis str N diop: Heme synthesis
Organism: Oceanobacillus massiliensis str N diop
9 reactions and 9 genes.
Reactions are grouped by the subsystem they have in other AGORA2 strains.

1. glutamate-1-semialdehyde aminotransferase (G1SAT), EC 5.4.3.8
   L-Glutamate 1-semialdehyde <=> 5-Amino-4-oxopentanoate  (cytoplasm)
   Genes: OMHG_RS13615 or OMHG_RS11730

2. Porphobilinogen Synthase (PPBNGS), EC 4.2.1.24
   2 5-Amino-4-oxopentanoate => 2 Water + proton + Porphobilinogen  (cytoplasm)
   Genes: OMHG_RS11735

3. Hydroxymethylbilane Synthase (HMBS), EC 2.5.1.61, 4.3.1.8
   Water + 4 Porphobilinogen => Hydroxymethylbilane + 4 Ammonium  (cytoplasm)
   Genes: OMHG_RS11745

4. Uroporphyrinogen-Iii Synthase (UPP3S), EC 4.2.1.75
   Hydroxymethylbilane => Water + Uroporphyrinogen III  (cytoplasm)
   Genes: OMHG_RS11740

5. Uroporphyrinogen Decarboxylase (Uroporphyrinogen Iii) (UPPDC1), EC 4.1.1.37
   4 proton + Uroporphyrinogen III => 4 Carbon dioxide + Coproporphyrinogen III  (cytoplasm)
   Genes: OMHG_RS08465

6. Coproporphyrinogen Oxidase (O2 Required) (CPPPGO), EC 1.3.3.3
   Coproporphyrinogen III + 2 proton + O2 => 2 Carbon dioxide + 2 Water + Protoporphyrinogen IX  (cytoplasm)
   Genes: OMHG_RS11260

7. protoporphyrin hydrolase (PPPH), EC 1.3.3.4
   3 O2 + 2 Protoporphyrinogen IX => 6 Water + 2 Protoporphyrin  (cytoplasm)
   Genes: OMHG_RS08455

8. Ferrochelatase, Cytosol (FCLTc)
   Fe2+ + Protoporphyrin => 2 proton + Protoheme  (cytoplasm)
   Genes: OMHG_RS08460

9. uroporphyrinogen decarboxylase (uroporphyrinogen I) (UPPDC2b), EC 4.1.1.37
   UroporphyrinogenI + 4 proton => 4 Carbon dioxide + Coproporphyrinogen I  (cytoplasm)
   Genes: OMHG_RS08465